FAD biosynthesis in Alteribacter keqinensis

Class: Cofactor biosynthesis. Proteins placed by automatic annotation (unreviewed entries).

Sub-pathway: FAD from FMN
Step 1 of 1: FAD synthase (EC 2.7.7.2). Genes: EBO34_17965 (A0A3M7TPY6)
  FMN + ATP + H(+) = FAD + diphosphate [RHEA:17237]
Step 1 of 1: FAD synthase (EC 2.7.7.2); riboflavin kinase (EC 2.7.1.26). Genes: ribF (EBO34_06315, A0A3M7TV86)
  FMN + ATP + H(+) = FAD + diphosphate [RHEA:17237]
  riboflavin + ATP = FMN + ADP + H(+) [RHEA:14357]
